Protoheme biosynthesis in Danaus chrysippus

Class: Porphyrin-containing compound metabolism. Proteins placed by automatic annotation (unreviewed entries).

Sub-pathway: protoheme from protoporphyrin-IX
Step 1 of 1: protoporphyrin ferrochelatase (EC 4.98.1.1). Genes: DCHRY22_LOCUS12395 (A0A8J2R1Y5)
  heme b + 2 H(+) = protoporphyrin IX + Fe(2+) [RHEA:22584]
